# Coenzyme metabolism > tetrapyrrol biosynthesis > 5-aminolevulinic acid formation > glutamate-1-semialdehyde-2,1-aminomutase

Organism: Dioscorea dumetorum
Source: MapMan bin assignment (PLAZA 5.0)

Genes assigned to this bin (2):
- DDU102G0123
- DDU180G0008

Identifier: 7.12.1.4
Parent bin: Coenzyme metabolism > tetrapyrrol biosynthesis > 5-aminolevulinic acid formation
